A KEGG organism pathway
Organism: Methanocella conradii (Prokaryotes > Archaea > Methanobacteriota > Methanocella)
Genes are placed on KEGG's reference pathway by orthology. The organism may not use every step.

Reaction sequence 1
1. GTP => (8S)-3',8-Cyclo-7,8-dihydroguanosine 5'-triphosphate. GTP + S-Adenosyl-L-methionine + Reduced acceptor <=> (8S)-3',8-Cyclo-7,8-dihydroguanosine 5'-triphosphate + 5'-Deoxyadenosine + L-Methionine + Acceptor (R09394, EC 4.1.99.22). Catalysed by GTP 3',8-cyclase: moaA (Mtc_1228).
2. (8S)-3',8-Cyclo-7,8-dihydroguanosine 5'-triphosphate => Precursor Z. (8S)-3',8-Cyclo-7,8-dihydroguanosine 5'-triphosphate + H2O <=> Precursor Z + Diphosphate (R11372, EC 4.6.1.17). Catalysed by cyclic pyranopterin monophosphate synthase: moaC (Mtc_2254).
3. Precursor Z => Molybdopterin. Precursor Z + 2 Thiocarboxy-[sulfur-carrier protein] <=> Molybdopterin + 2 Sulfur-carrier protein (R09395, EC 2.8.1.12). Catalysed by molybdopterin synthase catalytic subunit: mobB (Mtc_1251).
4. Molybdopterin => Adenylated molybdopterin. ATP + Molybdopterin <=> Diphosphate + Adenylated molybdopterin (R09726, EC 2.7.7.75). Catalysed by molybdopterin adenylyltransferase: moaB (Mtc_0328).
5. Adenylated molybdopterin => Molybdoenzyme molybdenum cofactor. Adenylated molybdopterin + Molybdate <=> Molybdoenzyme molybdenum cofactor + AMP + H2O (R09735, EC 2.10.1.1). Catalysed by molybdopterin molybdotransferase: moeA-1 (Mtc_0155), moeA-2 (Mtc_0269), Mtc_0270.

Further reactions
* 7,8-Dihydroneopterin => 6-(Hydroxymethyl)-7,8-dihydropterin. 7,8-Dihydroneopterin <=> Glycolaldehyde + 6-(Hydroxymethyl)-7,8-dihydropterin (R03504, EC 4.1.2.25). Catalysed by dihydroneopterin aldolase: Mtc_0052.
* 6-(Hydroxymethyl)-7,8-dihydropterin => 6-Hydroxymethyl-7,8-dihydropterin diphosphate. ATP + 6-(Hydroxymethyl)-7,8-dihydropterin <=> AMP + 6-Hydroxymethyl-7,8-dihydropterin diphosphate (R03503, EC 2.7.6.3). Catalysed by 2-amino-4-hydroxy-6-hydroxymethyldihydropteridine diphosphokinase: Mtc_0361.
* 7,8-Dihydroneopterin 3'-triphosphate => 6-Carboxy-5,6,7,8-tetrahydropterin. 7,8-Dihydroneopterin 3'-triphosphate + H2O <=> 6-Carboxy-5,6,7,8-tetrahydropterin + Acetaldehyde + Triphosphate (R09959, EC 4.1.2.50). Catalysed by 6-pyruvoyltetrahydropterin/6-carboxytetrahydropterin synthase: Mtc_1132.
* 6-Carboxy-5,6,7,8-tetrahydropterin => 7-Carboxy-7-carbaguanine. 6-Carboxy-5,6,7,8-tetrahydropterin <=> 7-Carboxy-7-carbaguanine + Ammonia (R10002, EC 4.3.99.3). Catalysed by 7-carboxy-7-deazaguanine synthase: Mtc_1131.
* 7-Carboxy-7-carbaguanine => 7-Cyano-7-carbaguanine. 2 ATP + Ammonia + 7-Carboxy-7-carbaguanine <=> 2 AMP + 2 Diphosphate + 7-Cyano-7-carbaguanine (R09978, EC 6.3.4.20). Catalysed by 7-cyano-7-deazaguanine synthase: queC (Mtc_1129).
* 7,8-Dihydroneopterin 3'-triphosphate => 6-Pyruvoyltetrahydropterin. 7,8-Dihydroneopterin 3'-triphosphate <=> 6-Pyruvoyltetrahydropterin + Triphosphate (R04286, EC 4.2.3.12). Catalysed by 6-pyruvoyltetrahydropterin/6-carboxytetrahydropterin synthase: Mtc_1132.
* GTP => 7,8-Dihydroneopterin 2',3'-cyclic phosphate. GTP + H2O <=> 7,8-Dihydroneopterin 2',3'-cyclic phosphate + Formate + Diphosphate (R10348, EC 3.5.4.39). Catalysed by GTP cyclohydrolase IV: mptA-1 (Mtc_0027), mptA-2 (Mtc_1062).
* 4-(beta-D-Ribofuranosyl)aniline 5'-phosphate + 6-Hydroxymethyl-7,8-dihydropterin diphosphate => N-[(7,8-Dihydropterin-6-yl)methyl]-4-(beta-D-ribofuranosyl)aniline 5'-phosphate. 6-Hydroxymethyl-7,8-dihydropterin diphosphate + 4-(beta-D-Ribofuranosyl)aniline 5'-phosphate <=> N-[(7,8-Dihydropterin-6-yl)methyl]-4-(beta-D-ribofuranosyl)aniline 5'-phosphate + Diphosphate (R10339, EC 2.5.1.105). Catalysed by 7,8-dihydropterin-6-yl-methyl-4-(beta-D-ribofuranosyl)aminobenzene 5'-phosphate synthase: Mtc_0920.
* Molybdoenzyme molybdenum cofactor => Guanylyl molybdenum cofactor. Molybdoenzyme molybdenum cofactor + GTP <=> Guanylyl molybdenum cofactor + Diphosphate (R11581, EC 2.7.7.77). Catalysed by molybdenum cofactor guanylyltransferase: mobA (Mtc_0473).
* 7,8-Dihydromethanopterin => 5,6,7,8-Tetrahydromethanopterin. 5,6,7,8-Tetrahydromethanopterin + Acceptor <=> 7,8-Dihydromethanopterin + Reduced acceptor (R10802, EC 1.5.99.15). Catalysed by dihydromethanopterin reductase (acceptor): Mtc_1049.
* 5-Phospho-alpha-D-ribose 1-diphosphate + 4-Hydroxybenzoate => 4-(beta-D-Ribofuranosyl)phenol 5'-phosphate. 5-Phospho-alpha-D-ribose 1-diphosphate + 4-Hydroxybenzoate <=> 4-(beta-D-Ribofuranosyl)phenol 5'-phosphate + CO2 + Diphosphate (R11102, EC 2.4.2.54). Catalysed by beta-ribofuranosylaminobenzene 5'-phosphate synthase: Mtc_1505.

The pathway described above: Folate biosynthesis - Methanocella conradii
KEGG pathway mez00790
Class: Metabolism > Metabolism of cofactors and vitamins

Modules complete in this genome
* Molybdenum cofactor biosynthesis, GTP => molybdenum cofactor (M00880)
